Gallibacterium anatis YJ922

Carbohydrate-active enzymes of this genome, by CAZy family (locus or protein name [GenBank protein]).
Taxonomy ID: 750
Lineage: cellular organisms; Bacteria; Pseudomonadati; Pseudomonadota; Gammaproteobacteria; Pasteurellales; Pasteurellaceae; Gallibacterium
Glycoside Hydrolases (GH) in 14 proteins; GlycosylTransferases (GT) in 20 proteins; Carbohydrate Esterases (CE) in 2 proteins; Carbohydrate-Binding Modules (CBM) in 4 proteins

GH2
  QP019_09035 [WIM81528.1]
GH3
  QP019_06995 (NagZ) [WIM81140.1]
GH13
  QP019_01855 (TreC) [WIM82444.1]
GH23
  QP019_02030 [WIM82466.1]
  QP019_10765 (MltC) [WIM81833.1]
  QP019_09705 (MltF) [WIM83332.1]
GH24
  QP019_04565 [WIM82927.1]
GH31
  QP019_07350 [WIM81207.1]
GH32
  QP019_09885 [WIM81676.1]
GH102
  QP019_05160 (MltA) [WIM83039.1]
GH103
  QP019_03375 [WIM82711.1]
GHnc
  QP019_02330 (MltG) [WIM82517.1]
GT2
  QP019_03330 [WIM82702.1]
  QP019_06340 [WIM83256.1]
  QP019_03345 [WIM82705.1]
GT2+GT2
  QP019_08645 [WIM81450.1]
GT4
  QP019_03340 [WIM82704.1]
  QP019_06325 [WIM83253.1]
  QP019_06330 [WIM83254.1]
GT5
  QP019_04920 (GlgA) [WIM82994.1]
GT9
  QP019_08625 [WIM81446.1]
  QP019_07255 (WaaF) [WIM81188.1]
GT19
  QP019_07475 (LpxB) [WIM81232.1]
GT28
  QP019_02770 (MurG) [WIM82602.1]
GT30
  QP019_08640 (WaaA) [WIM81449.1]
GT35
  QP019_03690 [WIM82764.1]
GT51
  QP019_04195 (MrcB) [WIM82857.1]
  QP019_08565 [WIM81438.1]
  QP019_02020 (MtgA) [WIM82464.1]
GT119
  QP019_11155 (RodA) [WIM81893.1]
  QP019_02765 (FtsW) [WIM82601.1]
GT129
  QP019_03335 [WIM82703.1]
CE9
  QP019_00245 (NagA) [WIM82148.1]
CE11
  QP019_02800 (LpxC) [WIM82608.1]
CBM48+GH13
  QP019_04930 (GlgX) [WIM82996.1]
  QP019_04935 (GlgB) [WIM83299.1]
CBM50
  QP019_10375 (NlpD) [WIM81766.1]
  QP019_07160 [WIM81171.1]